# Redox homeostasis > reactive oxygen generation > Rboh NADPH-oxidase

Organism: Arabidopsis thaliana
Source: MapMan bin assignment (Mercator4 X4, Ensembl Plants 39)

Genes assigned to this bin (8):
AT5G60010, RHD2, AT1G19230, AT4G25090, RBOHB, AT4G11230, RBOHA, AT3G45810

Identifier: 10.1.1
Parent bin: Redox homeostasis > reactive oxygen generation
